Organism: Brassica oleracea var. oleracea
Source: Boleracea_oleraceaCyc enzyme list, placed on PMN pathways by enzyme name (computationally predicted pathway/genome database)

Steps:
1. 2 ATP + L-glutamine + hydrogen carbonate + H2O => L-glutamate + carbamoyl phosphate + 2 ADP + phosphate + 2 H+ (EC 6.3.5.5)
   enzyme: carbamoyl phosphate synthetase, encoded by Bo6g109090, Bo01383s010, Bo5g061100, Bo9g108260, Bo2g064190
2. L-aspartate + carbamoyl phosphate => H+ + N-carbamoyl-L-aspartate + phosphate (EC 2.1.3.2)
   enzyme: aspartate carbamoyltransferase, encoded by Bo1g108960, Bo5g109750
3. H+ + N-carbamoyl-L-aspartate => (S)-dihydroorotate + H2O (EC 3.5.2.3)
   enzyme: dihydroorotase, encoded by Bo7g108350, Bo1g031860
4. an electron-transfer quinone + (S)-dihydroorotate [in] => an electron-transfer quinol + orotate [in] (EC 1.3.5.2; location: inner membrane (sensu Gram-negative Bacteria))
   enzyme: dihydroorotate dehydrogenase, encoded by Bo7g095670, Bo9g014240, Bo8g081130
5. 5-phospho-α-D-ribose 1-diphosphate + orotate => orotidine 5'-phosphate + diphosphate (EC 2.4.2.10)
   enzyme: orotate phosphoribosyltransferase, encoded by Bo6g066860, Bo6g068050, Bo4g154540, Bo2g095160, Bo4g119930, Bo5g083750
6. orotidine 5'-phosphate + H+ => UMP + CO2 (EC 4.1.1.23)
   enzyme: orotidine-5'-phosphate decarboxylase, encoded by Bo6g066860, Bo6g068050, Bo4g154540, Bo2g095160, Bo4g119930, Bo5g083750

Genes (18): Bo6g109090, Bo01383s010, Bo5g061100, Bo9g108260, Bo2g064190, Bo1g108960, Bo5g109750, Bo7g108350, Bo1g031860, Bo7g095670, Bo9g014240, Bo8g081130, Bo6g066860, Bo6g068050, Bo4g154540, Bo2g095160, Bo4g119930, Bo5g083750

Pathway name: UMP biosynthesis I

Identifier: PWY-5686
Synonyms: uridine-5'-phosphate biosynthesis I; de novo biosynthesis of uridine-5'-phosphate I; de novo biosynthesis of uridine-5'-monophosphate I
Pathway class: UMP Biosynthesis
Part of: superpathway of pyrimidine deoxyribonucleotides de novo biosynthesis; superpathway of pyrimidine ribonucleotides de novo biosynthesis
Linked pathways: UMP -> UTP and CTP de novo biosynthesis; L-aspartate -> L-aspartate biosynthesis; L-glutamine -> L-glutamine biosynthesis I
Evidence in the reference record: experimental

Summary (from the reference record of this pathway):
General background: Besides purines (see superpathway of purine nucleotides de novo biosynthesis I) pyrimidines represent the other class of nucleotides found in all living organisms. Pyrimidines belong to the most important cellular components involved in growth, development and reproduction of plants as well as a large number of essential metabolic progressions such as interconversions from sugar to polysaccharides to glycoproteins and phospholipids [PMID 12369616] [PMID 14977572] [PMID 16024685] [PMID 16669783]. The de novo biosynthesis of pyrimidine nucleotide (this pathway) appears to be one of the most ancient biochemical pathways as it is evolutionary conserved in all species. Although the enzymatic steps in this pathway are conserved throughout all living beings some differences in the enzymes are perceptible between plants and other organisms. While in plants the first three steps are catalyzed by three different proteins such as in bacteria mammals proceed via one multifunctional protein, i.e. CAD (Carbamoylphosphate/synthase-Aspartate/transcarbamoylase-Dihydroorotase) [PMID 8619816]. But then, the last two steps of the pathway are carried out by a bi-functional enzyme in plants and mammals (UMP synthetase) [PMID 2876681] [PMID 9490773] whereas bacteria express two separate proteins for that purpose. Insofar, the plant pathway in terms of enzymes resembles a chimera between prokaryotes and other eukaryotic organisms. All the enzymatic steps but one takes place in the chloroplast [PMID 16664505]. The one exception is the reaction catalyzed by dihydroorotate dehydrogenase, forming orotate (OA) from dihydroorotate (DHO) that has been found to occur in the mitochondria. Therefore the de novo pyrimidine biosynthesis pathway is distributed between two different subcellular locations implying the involvement of transporters. These transporters have to organize the transport of DHO into and OR out of the mitochondria to provide the UMP synthase with the substrate for the final reaction that forms UMP. So far, none of those transporters have been identified yet but recent research concerning a large family of nucleoside transporters in Arabidopsis thaliana indicate that some of them may be functional complementary to transporters involved in yeast pyrimidine metabolism such as the yeast uracil permease [PMID 12810710]. About the pathway: The de novo pyrimidine nucleotide biosynthetic pathway comprises of six enzymatic steps converting carbamoyl phosphate (CP), aspartate and 5-phosphoribosyl-1-pyrophosphate (PRPP) to the first pyrimidin, i.e. uridine-5'-monophosphate (UMP). The first enzyme, carbamoylphosphate synthase (CPSase) forms carbamoyl-phosphate which is not only an intermediate of pyrimidine synthesis but also a precursor for arginine biosynthesis I (via L-ornithine). The CPAse in plants consists of two subunits which are encoded by different genes. The small subunit (CarA - At3g27740) of CPAse exhibits glutamine amidotransferase activity (EC 6.3.5.5) whereas the large subunit (CarB - At1g29900) catalyzes the CPAse reaction (see ammonium + CO2 + 2 ATP + H2O → carbamoyl-phosphate + 2 ADP + phosphate + 3 H+) and is discussed as having regulatory properties. However, the enzyme has not yet been isolated and functionally characterized in Arabidosis. The next step catalyzed by aspartate transcarbamoylase (ATCase) condensates CP with aspartate and forms carbamoylaspartate (CA) [PMID 8041358] which is cyclizised in the following reaction top form the pyrimidine ring in dihydroorotate. The cDNA of Arabidopsis thaliana encoding for the corresponding enzyme, i.e. dihydroorotase has been isolated but remains to be characterized. The dihydroorotic dehydrogenase, the enzyme oxidizing dihydroorotate to yield orotate has been identified in Arabidopsis by functional complementation of auxotrophic yeast mutants [PMID 1303803] and its purified form shown to be structurally and biochemically different from the corresponding animal enzyme [PMID 12372626]. The final two steps, the condensation of orotate with PRPP forming orotidine 5'-monophosphate (OMP) followed by the decarboylation or OMP to finally form UMP is carried out by the bi-functional UMP synthase. The gene encoding this enzyme merges orotate phosphoribosyltransferase activity (5'-domain) and orotidylate decarboxylase acitivity (3'-domain) which has been shown by functional complementation in yeast mutants deficient in either one of those activities [PMID 8041358]. This step is considered as the rate-limiting step of the overall de novo biosynthesis of pyrimidine nucleotides [PMID 9490773].
